# LOC_Os01g69980 targets (part 3 of 3)

Organism: Oryza sativa Japonica Group
Source: PlantRegMap

Genes with the motif in their promoter, continued:
LOC_Os08g05320 LOC_Os08g05540 LOC_Os08g05660 LOC_Os08g05840 LOC_Os08g05910 LOC_Os08g06020 LOC_Os08g06120 LOC_Os08g06480 LOC_Os08g06500 LOC_Os08g06690 LOC_Os08g06700 LOC_Os08g06720 LOC_Os08g06740 LOC_Os08g06790 LOC_Os08g06810 LOC_Os08g06885 LOC_Os08g07000 LOC_Os08g07200 LOC_Os08g08420 LOC_Os08g08860 LOC_Os08g09230 LOC_Os08g09260 LOC_Os08g09270 LOC_Os08g09340 LOC_Os08g09370
LOC_Os08g09570 LOC_Os08g09780 LOC_Os08g09850 LOC_Os08g09930 LOC_Os08g10690 LOC_Os08g10790 LOC_Os08g11020 LOC_Os08g11170 LOC_Os08g11220 LOC_Os08g11620 LOC_Os08g11720 LOC_Os08g11900 LOC_Os08g11920 LOC_Os08g11970 LOC_Os08g12080 LOC_Os08g12240 LOC_Os08g12430 LOC_Os08g13320 LOC_Os08g13530 LOC_Os08g13680 LOC_Os08g13820 LOC_Os08g14450 LOC_Os08g14460 LOC_Os08g14550 LOC_Os08g14570
LOC_Os08g15460 LOC_Os08g15670 LOC_Os08g16030 LOC_Os08g16130 LOC_Os08g16300 LOC_Os08g16570 LOC_Os08g16730 LOC_Os08g17370 LOC_Os08g17400 LOC_Os08g17620 LOC_Os08g17900 LOC_Os08g18070 LOC_Os08g18110 LOC_Os08g18880 LOC_Os08g19030 LOC_Os08g19140 LOC_Os08g19210 LOC_Os08g19640 LOC_Os08g19730 LOC_Os08g19960 LOC_Os08g20310 LOC_Os08g20359 LOC_Os08g20379 LOC_Os08g20390 LOC_Os08g20544
LOC_Os08g20750 LOC_Os08g20820 LOC_Os08g21110 LOC_Os08g21200 LOC_Os08g21280 LOC_Os08g21450 LOC_Os08g21500 LOC_Os08g21660 LOC_Os08g21670 LOC_Os08g21770 LOC_Os08g21950 LOC_Os08g22170 LOC_Os08g22330 LOC_Os08g22600 LOC_Os08g22660 LOC_Os08g22740 LOC_Os08g22780 LOC_Os08g23030 LOC_Os08g23060 LOC_Os08g23100 LOC_Os08g23110 LOC_Os08g23230 LOC_Os08g23240 LOC_Os08g23350 LOC_Os08g23500
LOC_Os08g23530 LOC_Os08g23700 LOC_Os08g23829 LOC_Os08g23849 LOC_Os08g24380 LOC_Os08g24500 LOC_Os08g24530 LOC_Os08g24550 LOC_Os08g24920 LOC_Os08g24946 LOC_Os08g25140 LOC_Os08g25230 LOC_Os08g25270 LOC_Os08g25280 LOC_Os08g25310 LOC_Os08g25340 LOC_Os08g25510 LOC_Os08g25540 LOC_Os08g25720 LOC_Os08g25820 LOC_Os08g26200 LOC_Os08g26390 LOC_Os08g26470 LOC_Os08g26480 LOC_Os08g26500
LOC_Os08g26630 LOC_Os08g26740 LOC_Os08g26780 LOC_Os08g26920 LOC_Os08g27070 LOC_Os08g27080 LOC_Os08g27710 LOC_Os08g27850 LOC_Os08g28190 LOC_Os08g28730 LOC_Os08g28870 LOC_Os08g29124 LOC_Os08g29150 LOC_Os08g29340 LOC_Os08g29430 LOC_Os08g29470 LOC_Os08g29690 LOC_Os08g29780 LOC_Os08g30240 LOC_Os08g30380 LOC_Os08g30460 LOC_Os08g30730 LOC_Os08g30740 LOC_Os08g30750 LOC_Os08g30820
LOC_Os08g31420 LOC_Os08g31560 LOC_Os08g31630 LOC_Os08g31730 LOC_Os08g31950 LOC_Os08g32200 LOC_Os08g32220 LOC_Os08g32570 LOC_Os08g32680 LOC_Os08g33020 LOC_Os08g33082 LOC_Os08g33120 LOC_Os08g33150 LOC_Os08g33160 LOC_Os08g33440 LOC_Os08g33470 LOC_Os08g33730 LOC_Os08g33850 LOC_Os08g33860 LOC_Os08g34000 LOC_Os08g34070 LOC_Os08g34130 LOC_Os08g34170 LOC_Os08g34200 LOC_Os08g34380
LOC_Os08g34560 LOC_Os08g34660 LOC_Os08g34720 LOC_Os08g34750 LOC_Os08g34940 LOC_Os08g35110 LOC_Os08g35530 LOC_Os08g35665 LOC_Os08g35740 LOC_Os08g35910 LOC_Os08g35920 LOC_Os08g36120 LOC_Os08g36590 LOC_Os08g36610 LOC_Os08g36920 LOC_Os08g37240 LOC_Os08g37350 LOC_Os08g37380 LOC_Os08g37456 LOC_Os08g37600 LOC_Os08g37605 LOC_Os08g37840 LOC_Os08g37960 LOC_Os08g38100 LOC_Os08g38220
LOC_Os08g38410 LOC_Os08g38450 LOC_Os08g38620 LOC_Os08g38720 LOC_Os08g39060 LOC_Os08g39090 LOC_Os08g39140 LOC_Os08g39300 LOC_Os08g39380 LOC_Os08g39980 LOC_Os08g40080 LOC_Os08g40180 LOC_Os08g40410 LOC_Os08g40510 LOC_Os08g40550 LOC_Os08g40570 LOC_Os08g40630 LOC_Os08g40750 LOC_Os08g40880 LOC_Os08g40930 LOC_Os08g40970 LOC_Os08g41340 LOC_Os08g41350 LOC_Os08g41400 LOC_Os08g41860
LOC_Os08g41880 LOC_Os08g42050 LOC_Os08g42110 LOC_Os08g42370 LOC_Os08g42440 LOC_Os08g42590 LOC_Os08g42610 LOC_Os08g42870 LOC_Os08g43130 LOC_Os08g43160 LOC_Os08g43230 LOC_Os08g43250 LOC_Os08g43380 LOC_Os08g43400 LOC_Os08g43580 LOC_Os08g43620 LOC_Os08g44010 LOC_Os08g44050 LOC_Os08g44110 LOC_Os08g44210 LOC_Os08g44560 LOC_Os08g44900 LOC_Os09g01160 LOC_Os09g01200 LOC_Os09g01280
LOC_Os09g01680 LOC_Os09g01690 LOC_Os09g01890 LOC_Os09g01940 LOC_Os09g02214 LOC_Os09g03230 LOC_Os09g03250 LOC_Os09g03260 LOC_Os09g03300 LOC_Os09g03370 LOC_Os09g03390 LOC_Os09g03450 LOC_Os09g03540 LOC_Os09g03670 LOC_Os09g03780 LOC_Os09g03820 LOC_Os09g03920 LOC_Os09g04110 LOC_Os09g04140 LOC_Os09g04370 LOC_Os09g04770 LOC_Os09g06300 LOC_Os09g06540 LOC_Os09g06550 LOC_Os09g06900
LOC_Os09g07800 LOC_Os09g08525 LOC_Os09g09090 LOC_Os09g09130 LOC_Os09g09360 LOC_Os09g09690 LOC_Os09g10180 LOC_Os09g10280 LOC_Os09g10290 LOC_Os09g10730 LOC_Os09g10750 LOC_Os09g11240 LOC_Os09g11290 LOC_Os09g11370 LOC_Os09g11700 LOC_Os09g12300 LOC_Os09g12310 LOC_Os09g12600 LOC_Os09g12910 LOC_Os09g12920 LOC_Os09g12950 LOC_Os09g13420 LOC_Os09g13450 LOC_Os09g13530 LOC_Os09g13920
LOC_Os09g14070 LOC_Os09g14190 LOC_Os09g14350 LOC_Os09g14410 LOC_Os09g14550 LOC_Os09g14690 LOC_Os09g14910 LOC_Os09g15180 LOC_Os09g15284 LOC_Os09g15400 LOC_Os09g15420 LOC_Os09g15430 LOC_Os09g15870 LOC_Os09g16130 LOC_Os09g16440 LOC_Os09g16490 LOC_Os09g16750 LOC_Os09g16770 LOC_Os09g17440 LOC_Os09g17770 LOC_Os09g17870 LOC_Os09g17970 LOC_Os09g19150 LOC_Os09g19580 LOC_Os09g19640
LOC_Os09g19850 LOC_Os09g19910 LOC_Os09g19920 LOC_Os09g20020 LOC_Os09g20110 LOC_Os09g20340 LOC_Os09g20350 LOC_Os09g20370 LOC_Os09g20390 LOC_Os09g20400 LOC_Os09g20480 LOC_Os09g20490 LOC_Os09g20500 LOC_Os09g20660 LOC_Os09g20860 LOC_Os09g20890 LOC_Os09g20910 LOC_Os09g20930 LOC_Os09g21240 LOC_Os09g21330 LOC_Os09g21410 LOC_Os09g21630 LOC_Os09g21670 LOC_Os09g21930 LOC_Os09g23110
LOC_Os09g23150 LOC_Os09g23595 LOC_Os09g23650 LOC_Os09g23660 LOC_Os09g23700 LOC_Os09g23730 LOC_Os09g23850 LOC_Os09g24210 LOC_Os09g24230 LOC_Os09g24320 LOC_Os09g24720 LOC_Os09g24910 LOC_Os09g24940 LOC_Os09g24954 LOC_Os09g24970 LOC_Os09g25480 LOC_Os09g25570 LOC_Os09g25640 LOC_Os09g26390 LOC_Os09g26590 LOC_Os09g26700 LOC_Os09g26820 LOC_Os09g26999 LOC_Os09g27210 LOC_Os09g27270
LOC_Os09g27330 LOC_Os09g27460 LOC_Os09g27470 LOC_Os09g27740 LOC_Os09g28090 LOC_Os09g28100 LOC_Os09g28120 LOC_Os09g28270 LOC_Os09g28310 LOC_Os09g28530 LOC_Os09g29070 LOC_Os09g29110 LOC_Os09g29190 LOC_Os09g29370 LOC_Os09g29430 LOC_Os09g29850 LOC_Os09g29930 LOC_Os09g29980 LOC_Os09g30446 LOC_Os09g30478 LOC_Os09g30970 LOC_Os09g31454 LOC_Os09g31486 LOC_Os09g31970 LOC_Os09g32040
LOC_Os09g32050 LOC_Os09g32240 LOC_Os09g32250 LOC_Os09g32310 LOC_Os09g32320 LOC_Os09g32690 LOC_Os09g32700 LOC_Os09g33450 LOC_Os09g33600 LOC_Os09g33670 LOC_Os09g33780 LOC_Os09g33830 LOC_Os09g33980 LOC_Os09g34075 LOC_Os09g34100 LOC_Os09g34170 LOC_Os09g34330 LOC_Os09g34950 LOC_Os09g35010 LOC_Os09g35020 LOC_Os09g35880 LOC_Os09g36000 LOC_Os09g36010 LOC_Os09g36100 LOC_Os09g36220
LOC_Os09g36270 LOC_Os09g36300 LOC_Os09g36610 LOC_Os09g36640 LOC_Os09g36860 LOC_Os09g36910 LOC_Os09g36950 LOC_Os09g36982 LOC_Os09g37012 LOC_Os09g37290 LOC_Os09g37510 LOC_Os09g37910 LOC_Os09g38020 LOC_Os09g38400 LOC_Os09g38450 LOC_Os09g38710 LOC_Os09g38768 LOC_Os09g39390 LOC_Os09g39960 LOC_Os09g39970 LOC_Os10g01006 LOC_Os10g01400 LOC_Os10g01710 LOC_Os10g01770 LOC_Os10g01810
LOC_Os10g01844 LOC_Os10g01970 LOC_Os10g02140 LOC_Os10g02630 LOC_Os10g02680 LOC_Os10g03370 LOC_Os10g03420 LOC_Os10g03530 LOC_Os10g03550 LOC_Os10g03700 LOC_Os10g03770 LOC_Os10g04010 LOC_Os10g04260 LOC_Os10g04630 LOC_Os10g05050 LOC_Os10g05230 LOC_Os10g05290 LOC_Os10g05360 LOC_Os10g05460 LOC_Os10g05695 LOC_Os10g05730 LOC_Os10g06240 LOC_Os10g06450 LOC_Os10g07114 LOC_Os10g07120
LOC_Os10g07270 LOC_Os10g07440 LOC_Os10g07460 LOC_Os10g07574 LOC_Os10g08110 LOC_Os10g08400 LOC_Os10g08550 LOC_Os10g08740 LOC_Os10g08760 LOC_Os10g08800 LOC_Os10g08840 LOC_Os10g08980 LOC_Os10g09030 LOC_Os10g09710 LOC_Os10g09950 LOC_Os10g10020 LOC_Os10g10500 LOC_Os10g10520 LOC_Os10g10610 LOC_Os10g10890 LOC_Os10g10904 LOC_Os10g10929 LOC_Os10g11680 LOC_Os10g12240 LOC_Os10g12548
LOC_Os10g13360 LOC_Os10g13550 LOC_Os10g14170 LOC_Os10g14180 LOC_Os10g15079 LOC_Os10g16530 LOC_Os10g16800 LOC_Os10g17370 LOC_Os10g17570 LOC_Os10g17700 LOC_Os10g17810 LOC_Os10g18470 LOC_Os10g18910 LOC_Os10g19080 LOC_Os10g19210 LOC_Os10g20139 LOC_Os10g20210 LOC_Os10g20250 LOC_Os10g20630 LOC_Os10g20690 LOC_Os10g20720 LOC_Os10g20990 LOC_Os10g21440 LOC_Os10g21574 LOC_Os10g21690
LOC_Os10g22030 LOC_Os10g22039 LOC_Os10g22460 LOC_Os10g22580 LOC_Os10g22680 LOC_Os10g22750 LOC_Os10g23080 LOC_Os10g23884 LOC_Os10g24090 LOC_Os10g24240 LOC_Os10g24350 LOC_Os10g24500 LOC_Os10g24530 LOC_Os10g24600 LOC_Os10g24610 LOC_Os10g25060 LOC_Os10g25200 LOC_Os10g25230 LOC_Os10g26050 LOC_Os10g26190 LOC_Os10g26540 LOC_Os10g26680 LOC_Os10g26990 LOC_Os10g27050 LOC_Os10g27120
LOC_Os10g27340 LOC_Os10g27460 LOC_Os10g27470 LOC_Os10g28190 LOC_Os10g28480 LOC_Os10g28580 LOC_Os10g28630 LOC_Os10g28690 LOC_Os10g29090 LOC_Os10g29170 LOC_Os10g29300 LOC_Os10g29310 LOC_Os10g29320 LOC_Os10g30054 LOC_Os10g30220 LOC_Os10g30280 LOC_Os10g30580 LOC_Os10g30850 LOC_Os10g30890 LOC_Os10g31030 LOC_Os10g31310 LOC_Os10g31390 LOC_Os10g31760 LOC_Os10g31770 LOC_Os10g32070
LOC_Os10g32100 LOC_Os10g32150 LOC_Os10g32240 LOC_Os10g32444 LOC_Os10g32600 LOC_Os10g32680 LOC_Os10g33270 LOC_Os10g33430 LOC_Os10g33770 LOC_Os10g33800 LOC_Os10g33920 LOC_Os10g33940 LOC_Os10g34260 LOC_Os10g34320 LOC_Os10g34330 LOC_Os10g34400 LOC_Os10g34430 LOC_Os10g34540 LOC_Os10g34550 LOC_Os10g34704 LOC_Os10g34720 LOC_Os10g35050 LOC_Os10g35070 LOC_Os10g35110 LOC_Os10g35140
LOC_Os10g35220 LOC_Os10g35260 LOC_Os10g35310 LOC_Os10g35470 LOC_Os10g35520 LOC_Os10g35630 LOC_Os10g35720 LOC_Os10g35840 LOC_Os10g35870 LOC_Os10g35980 LOC_Os10g36340 LOC_Os10g36550 LOC_Os10g36710 LOC_Os10g36880 LOC_Os10g36984 LOC_Os10g37190 LOC_Os10g37480 LOC_Os10g37650 LOC_Os10g37899 LOC_Os10g37970 LOC_Os10g38060 LOC_Os10g38100 LOC_Os10g38440 LOC_Os10g38460 LOC_Os10g38520
LOC_Os10g38680 LOC_Os10g38970 LOC_Os10g39120 LOC_Os10g39480 LOC_Os10g39540 LOC_Os10g39720 LOC_Os10g39760 LOC_Os10g39810 LOC_Os10g40080 LOC_Os10g40100 LOC_Os10g40200 LOC_Os10g40410 LOC_Os10g40550 LOC_Os10g40555 LOC_Os10g40590 LOC_Os10g40640 LOC_Os10g40920 LOC_Os10g41070 LOC_Os10g41083 LOC_Os10g41090 LOC_Os10g41150 LOC_Os10g41180 LOC_Os10g41190 LOC_Os10g41230 LOC_Os10g41240
LOC_Os10g41340 LOC_Os10g41490 LOC_Os10g41510 LOC_Os10g41650 LOC_Os10g41820 LOC_Os10g41880 LOC_Os10g42100 LOC_Os10g42170 LOC_Os10g42190 LOC_Os10g42240 LOC_Os10g42320 LOC_Os10g42490 LOC_Os10g42940 LOC_Os10g42970 LOC_Os11g01154 LOC_Os11g01170 LOC_Os11g01510 LOC_Os11g01670 LOC_Os11g02030 LOC_Os11g02360 LOC_Os11g02369 LOC_Os11g02600 LOC_Os11g02840 LOC_Os11g02850 LOC_Os11g03180
LOC_Os11g03730 LOC_Os11g03970 LOC_Os11g04070 LOC_Os11g04210 LOC_Os11g04370 LOC_Os11g04409 LOC_Os11g04500 LOC_Os11g04690 LOC_Os11g04850 LOC_Os11g04990 LOC_Os11g05180 LOC_Os11g05310 LOC_Os11g05460 LOC_Os11g05494 LOC_Os11g05500 LOC_Os11g05630 LOC_Os11g05790 LOC_Os11g05800 LOC_Os11g05810 LOC_Os11g05850 LOC_Os11g05990 LOC_Os11g06040 LOC_Os11g06410 LOC_Os11g06540 LOC_Os11g06950
LOC_Os11g06970 LOC_Os11g07030 LOC_Os11g07050 LOC_Os11g07370 LOC_Os11g07450 LOC_Os11g07900 LOC_Os11g08180 LOC_Os11g08210 LOC_Os11g08470 LOC_Os11g08720 LOC_Os11g08900 LOC_Os11g08970 LOC_Os11g08980 LOC_Os11g09280 LOC_Os11g09375 LOC_Os11g09700 LOC_Os11g09820 LOC_Os11g09910 LOC_Os11g10100 LOC_Os11g10540 LOC_Os11g10960 LOC_Os11g10980 LOC_Os11g10990 LOC_Os11g11020 LOC_Os11g11500
LOC_Os11g11520 LOC_Os11g11600 LOC_Os11g11610 LOC_Os11g11890 LOC_Os11g12220 LOC_Os11g12650 LOC_Os11g12874 LOC_Os11g13830 LOC_Os11g14000 LOC_Os11g14010 LOC_Os11g14020 LOC_Os11g14030 LOC_Os11g14060 LOC_Os11g14370 LOC_Os11g14400 LOC_Os11g14560 LOC_Os11g14850 LOC_Os11g14950 LOC_Os11g15580 LOC_Os11g16280 LOC_Os11g16390 LOC_Os11g16740 LOC_Os11g16810 LOC_Os11g17060 LOC_Os11g17940
LOC_Os11g18250 LOC_Os11g18520 LOC_Os11g18600 LOC_Os11g18680 LOC_Os11g18880 LOC_Os11g18890 LOC_Os11g18919 LOC_Os11g18970 LOC_Os11g18980 LOC_Os11g19020 LOC_Os11g19220 LOC_Os11g19270 LOC_Os11g19300 LOC_Os11g19400 LOC_Os11g19530 LOC_Os11g19590 LOC_Os11g19680 LOC_Os11g19690 LOC_Os11g19720 LOC_Os11g20040 LOC_Os11g20050 LOC_Os11g22050 LOC_Os11g22090 LOC_Os11g22130 LOC_Os11g22360
LOC_Os11g22470 LOC_Os11g22580 LOC_Os11g22720 LOC_Os11g22930 LOC_Os11g22960 LOC_Os11g24310 LOC_Os11g24540 LOC_Os11g24640 LOC_Os11g25440 LOC_Os11g25530 LOC_Os11g26030 LOC_Os11g26060 LOC_Os11g26070 LOC_Os11g26080 LOC_Os11g26130 LOC_Os11g26210 LOC_Os11g26290 LOC_Os11g26900 LOC_Os11g27490 LOC_Os11g27710 LOC_Os11g28340 LOC_Os11g28380 LOC_Os11g28480 LOC_Os11g29380 LOC_Os11g29480
LOC_Os11g29810 LOC_Os11g30570 LOC_Os11g31060 LOC_Os11g31220 LOC_Os11g31440 LOC_Os11g31880 LOC_Os11g31900 LOC_Os11g32090 LOC_Os11g32230 LOC_Os11g32260 LOC_Os11g32340 LOC_Os11g32369 LOC_Os11g32380 LOC_Os11g32470 LOC_Os11g32480 LOC_Os11g33050 LOC_Os11g33100 LOC_Os11g33170 LOC_Os11g34020 LOC_Os11g34080 LOC_Os11g34140 LOC_Os11g34150 LOC_Os11g34300 LOC_Os11g34305 LOC_Os11g34450
LOC_Os11g34460 LOC_Os11g34580 LOC_Os11g34640 LOC_Os11g34690 LOC_Os11g34700 LOC_Os11g34710 LOC_Os11g34720 LOC_Os11g34790 LOC_Os11g34870 LOC_Os11g34910 LOC_Os11g35060 LOC_Os11g35425 LOC_Os11g36030 LOC_Os11g36070 LOC_Os11g36260 LOC_Os11g36430 LOC_Os11g36440 LOC_Os11g36570 LOC_Os11g36890 LOC_Os11g37090 LOC_Os11g37100 LOC_Os11g37140 LOC_Os11g37340 LOC_Os11g37540 LOC_Os11g37560
LOC_Os11g37980 LOC_Os11g38190 LOC_Os11g38250 LOC_Os11g38260 LOC_Os11g38650 LOC_Os11g38810 LOC_Os11g38840 LOC_Os11g39130 LOC_Os11g39240 LOC_Os11g39270 LOC_Os11g39460 LOC_Os11g39890 LOC_Os11g40140 LOC_Os11g40150 LOC_Os11g40249 LOC_Os11g40420 LOC_Os11g40480 LOC_Os11g41370 LOC_Os11g41390 LOC_Os11g41580 LOC_Os11g41700 LOC_Os11g41800 LOC_Os11g41820 LOC_Os11g42030 LOC_Os11g42450
LOC_Os11g43000 LOC_Os11g43330 LOC_Os11g43450 LOC_Os11g43600 LOC_Os11g43710 LOC_Os11g43950 LOC_Os11g45100 LOC_Os11g45120 LOC_Os11g45170 LOC_Os11g45290 LOC_Os11g45295 LOC_Os11g45520 LOC_Os11g45620 LOC_Os11g45710 LOC_Os11g45750 LOC_Os11g45940 LOC_Os11g46220 LOC_Os11g46230 LOC_Os11g46250 LOC_Os11g47442 LOC_Os11g47443 LOC_Os12g01170 LOC_Os12g01310 LOC_Os12g01520 LOC_Os12g01970
LOC_Os12g01980 LOC_Os12g02520 LOC_Os12g02589 LOC_Os12g02660 LOC_Os12g02820 LOC_Os12g03470 LOC_Os12g03594 LOC_Os12g03610 LOC_Os12g03810 LOC_Os12g04160 LOC_Os12g04270 LOC_Os12g05060 LOC_Os12g05070 LOC_Os12g05450 LOC_Os12g05550 LOC_Os12g06020 LOC_Os12g06180 LOC_Os12g06190 LOC_Os12g06270 LOC_Os12g06330 LOC_Os12g06335 LOC_Os12g06430 LOC_Os12g06500 LOC_Os12g06520 LOC_Os12g06670
LOC_Os12g06700 LOC_Os12g06800 LOC_Os12g06860 LOC_Os12g06980 LOC_Os12g07100 LOC_Os12g07110 LOC_Os12g07180 LOC_Os12g07470 LOC_Os12g07500 LOC_Os12g07750 LOC_Os12g07850 LOC_Os12g07900 LOC_Os12g08260 LOC_Os12g08740 LOC_Os12g08760 LOC_Os12g09340 LOC_Os12g09570 LOC_Os12g09580 LOC_Os12g09590 LOC_Os12g09680 LOC_Os12g10030 LOC_Os12g10320 LOC_Os12g10720 LOC_Os12g10820 LOC_Os12g10990
LOC_Os12g11270 LOC_Os12g12280 LOC_Os12g12350 LOC_Os12g12400 LOC_Os12g12540 LOC_Os12g12880 LOC_Os12g12950 LOC_Os12g12960 LOC_Os12g13120 LOC_Os12g13140 LOC_Os12g13150 LOC_Os12g13410 LOC_Os12g13500 LOC_Os12g13520 LOC_Os12g13610 LOC_Os12g14070 LOC_Os12g14132 LOC_Os12g14140 LOC_Os12g15130 LOC_Os12g15505 LOC_Os12g15600 LOC_Os12g15610 LOC_Os12g15640 LOC_Os12g15860 LOC_Os12g15990
LOC_Os12g16450 LOC_Os12g17010 LOC_Os12g17180 LOC_Os12g17270 LOC_Os12g17310 LOC_Os12g17680 LOC_Os12g17810 LOC_Os12g18090 LOC_Os12g18120 LOC_Os12g18130 LOC_Os12g18140 LOC_Os12g18190 LOC_Os12g18470 LOC_Os12g18650 LOC_Os12g18770 LOC_Os12g18780 LOC_Os12g19230 LOC_Os12g19330 LOC_Os12g19660 LOC_Os12g19780 LOC_Os12g20260 LOC_Os12g20300 LOC_Os12g20360 LOC_Os12g21570 LOC_Os12g22030
LOC_Os12g22240 LOC_Os12g22670 LOC_Os12g22880 LOC_Os12g23110 LOC_Os12g23320 LOC_Os12g23530 LOC_Os12g23690 LOC_Os12g23960 LOC_Os12g24040 LOC_Os12g25040 LOC_Os12g25190 LOC_Os12g25370 LOC_Os12g25480 LOC_Os12g25560 LOC_Os12g25660 LOC_Os12g25680 LOC_Os12g26010 LOC_Os12g26570 LOC_Os12g26650 LOC_Os12g26700 LOC_Os12g26760 LOC_Os12g27070 LOC_Os12g27140 LOC_Os12g27335 LOC_Os12g27340
LOC_Os12g27500 LOC_Os12g27520 LOC_Os12g27550 LOC_Os12g27640 LOC_Os12g28015 LOC_Os12g28260 LOC_Os12g28460 LOC_Os12g28500 LOC_Os12g28630 LOC_Os12g28720 LOC_Os12g28930 LOC_Os12g29070 LOC_Os12g29080 LOC_Os12g29110 LOC_Os12g29160 LOC_Os12g29340 LOC_Os12g29480 LOC_Os12g29560 LOC_Os12g29920 LOC_Os12g30200 LOC_Os12g30380 LOC_Os12g31370 LOC_Os12g31440 LOC_Os12g31450 LOC_Os12g31748
LOC_Os12g31790 LOC_Os12g31800 LOC_Os12g31810 LOC_Os12g31860 LOC_Os12g31870 LOC_Os12g31880 LOC_Os12g32050 LOC_Os12g32280 LOC_Os12g32284 LOC_Os12g32370 LOC_Os12g32580 LOC_Os12g32630 LOC_Os12g32810 LOC_Os12g32910 LOC_Os12g32930 LOC_Os12g32986 LOC_Os12g33500 LOC_Os12g33954 LOC_Os12g34094 LOC_Os12g34154 LOC_Os12g34190 LOC_Os12g34240 LOC_Os12g34300 LOC_Os12g34460 LOC_Os12g34500
LOC_Os12g34830 LOC_Os12g34960 LOC_Os12g34970 LOC_Os12g35010 LOC_Os12g35020 LOC_Os12g35050 LOC_Os12g35080 LOC_Os12g35550 LOC_Os12g35570 LOC_Os12g35680 LOC_Os12g35700 LOC_Os12g35790 LOC_Os12g36500 LOC_Os12g36640 LOC_Os12g36710 LOC_Os12g36760 LOC_Os12g36770 LOC_Os12g36890 LOC_Os12g37360 LOC_Os12g37660 LOC_Os12g37720 LOC_Os12g37730 LOC_Os12g37830 LOC_Os12g37890 LOC_Os12g37920
LOC_Os12g37960 LOC_Os12g37990 LOC_Os12g38000 LOC_Os12g38100 LOC_Os12g38180 LOC_Os12g38440 LOC_Os12g38540 LOC_Os12g38550 LOC_Os12g38560 LOC_Os12g38795 LOC_Os12g38880 LOC_Os12g39070 LOC_Os12g39080 LOC_Os12g39090 LOC_Os12g39120 LOC_Os12g39130 LOC_Os12g39200 LOC_Os12g39320 LOC_Os12g39370 LOC_Os12g39620 LOC_Os12g39630 LOC_Os12g39810 LOC_Os12g39840 LOC_Os12g39860 LOC_Os12g40030
LOC_Os12g40180 LOC_Os12g40260 LOC_Os12g40450 LOC_Os12g40510 LOC_Os12g40550 LOC_Os12g40560 LOC_Os12g40619 LOC_Os12g40770 LOC_Os12g40780 LOC_Os12g40830 LOC_Os12g40900 LOC_Os12g40920 LOC_Os12g40980 LOC_Os12g41030 LOC_Os12g41130 LOC_Os12g41180 LOC_Os12g41230 LOC_Os12g41350 LOC_Os12g41880 LOC_Os12g41930 LOC_Os12g41940 LOC_Os12g41990 LOC_Os12g42090 LOC_Os12g42230 LOC_Os12g42550
LOC_Os12g42560 LOC_Os12g42570 LOC_Os12g42580 LOC_Os12g42600 LOC_Os12g42650 LOC_Os12g42660 LOC_Os12g42840 LOC_Os12g43564 LOC_Os12g43660 LOC_Os12g43680 LOC_Os12g43720 LOC_Os12g43790 LOC_Os12g44090 NAP1;2 NINJA1 PHR2 PP2C68 TAC1 TGA2.2 wsl6 wsl8
